NAD(+) biosynthesis in Kocuria turfanensis

Class: Cofactor biosynthesis. Proteins placed by automatic annotation (unreviewed entries).

Sub-pathway: iminoaspartate from L-aspartate (oxidase route)
Step 1 of 1: L-aspartate oxidase (EC 1.4.3.16). Genes: KTU01_17580 (A0A512ID49)
  L-aspartate + O2 = iminosuccinate + H2O2 [RHEA:25876]

Sub-pathway: nicotinate D-ribonucleotide from nicotinate
Step 1 of 1: nicotinate phosphoribosyltransferase (EC 6.3.4.21). Genes: KTU01_02120 (A0A512I8Q4)
  5-phospho-alpha-D-ribose 1-diphosphate + nicotinate + ATP + H2O = nicotinate beta-D-ribonucleotide + ADP + phosphate + diphosphate [RHEA:36163]

Sub-pathway: quinolinate from iminoaspartate
Step 1 of 1: quinolinate synthase (EC 2.5.1.72). Genes: nadA (KTU01_17590, A0A512ID59)
  iminosuccinate + dihydroxyacetone phosphate = quinolinate + phosphate + 2 H2O + H(+) [RHEA:25888]

Sub-pathway: nicotinate D-ribonucleotide from quinolinate
Step 1 of 1: nicotinate-nucleotide diphosphorylase (carboxylating) (EC 2.4.2.19). Genes: KTU01_17570 (A0A512ID56)
  nicotinate beta-D-ribonucleotide + CO2 + diphosphate = quinolinate + 5-phospho-alpha-D-ribose 1-diphosphate + 2 H(+) [RHEA:12733]

Sub-pathway: deamido-NAD(+) from nicotinate D-ribonucleotide
Step 1 of 1: nicotinate-nucleotide adenylyltransferase (EC 2.7.7.18). Genes: nadD (KTU01_03820, A0A512I975)
  nicotinate beta-D-ribonucleotide + ATP + H(+) = deamido-NAD(+) + diphosphate [RHEA:22860]

Sub-pathway: NAD(+) from deamido-NAD(+) (ammonia route)
Step 1 of 1: NAD(+) synthase (EC 6.3.1.5). Genes: nadE (KTU01_05660, A0A512I9S8)
  deamido-NAD(+) + NH4(+) + ATP = AMP + diphosphate + NAD(+) + H(+) [RHEA:21188]
